DNA replication - Aquifex aeolicus
KEGG pathway aae03030
Organism: Aquifex aeolicus (Prokaryotes > Bacteria > Aquificota > Aquifex)
Derived from the reference map by orthology, which does not show that the pathway is active here.
Class: Genetic Information Processing > Replication and repair

[Genes]
aq_2108: putative protein [K02342; EC 2.7.7.7]
dnaQ (aq_932): DNA polymerase III epsilon subunit [K02342; EC 2.7.7.7]
dnaE (aq_1008): DNA polymerase III alpha subunit [K02337; EC 2.7.7.7]
dnaX (aq_1855): DNA polymerase III gamma subunit [K02343; EC 2.7.7.7]
aq_1526: hypothetical protein [K02341; EC 2.7.7.7]
aq_1104: putative protein [K02340; EC 2.7.7.7]
dnaN (aq_1882): DNA polymerase III beta chain [K02338; EC 2.7.7.7]
dnaB (aq_1472): replicative DNA helicase [K02314; EC 5.6.2.3]
dnaG (aq_1493): DNA primase [K02316; EC 2.7.7.101]
ssb (aq_064): single stranded DNA-binding protein [K03111]
rnhB (aq_1955): RNase HII [K03470; EC 3.1.26.4]
aq_1768: hypothetical protein [K03471; EC 3.1.26.4]
ligA (aq_633): DNA ligase (NAD dependent) [K01972; EC 6.5.1.2]
